Phytohormone action > brassinosteroid > perception and signal transduction > receptor complex > receptor kinase inhibitor (BKI)
Medicago truncatula, MapMan bin assignment (PLAZA 5.0)

Identifier: 11.3.2.1.3
Parent bin: Phytohormone action > brassinosteroid > perception and signal transduction > receptor complex

Genes assigned to this bin (2):
- Medtr3g101560
- Medtr1g019750
